# Carbohydrate metabolism > mannose metabolism > phosphomannose isomerase (PMI)

Organism: Glycine max
Source: MapMan bin assignment (PLAZA 5.0)

Genes assigned to this bin (5):
- Glyma.10G115901
- LOC100792369 (mannose-6-phosphate isomerase 1)
- LOC100792869 (mannose-6-phosphate isomerase 1)
- LOC100805195 (mannose-6-phosphate isomerase 1)
- LOC100815644 (mannose-6-phosphate isomerase 1)

Identifier: 3.6.1
Parent bin: Carbohydrate metabolism > mannose metabolism
